Organism: Lophiostoma macrostomum CBS 122681. Proteins placed by automatic annotation (unreviewed entries).

Other members. Genes: K491DRAFT_748105 (A0A6A6T4I2)

Pathway: glycerol degradation via glycerol kinase pathway (polyol metabolism) in Lophiostoma macrostomum CBS 122681.
